Organism: Streptomyces lydicamycinicus. Proteins placed by automatic annotation (unreviewed entries).

Sub-pathway: (R)-pantoate from 3-methyl-2-oxobutanoate
Step 1 of 2: 3-methyl-2-oxobutanoate hydroxymethyltransferase (EC 2.1.2.11). Genes: panB (TPA0598_04_00910, A0A0P4R7I5)
  (6R)-5,10-methylene-5,6,7,8-tetrahydrofolate + 3-methyl-2-oxobutanoate + H2O = 2-dehydropantoate + (6S)-5,6,7,8-tetrahydrofolate [RHEA:11824]

Sub-pathway: beta-alanine from L-aspartate
Step 1 of 1: aspartate 1-decarboxylase (EC 4.1.1.11). Genes: panD (TPA0598_04_06210, A0A0P4R8S3)
  L-aspartate + H(+) = beta-alanine + CO2 [RHEA:19497]

Sub-pathway: (R)-pantothenate from (R)-pantoate and beta-alanine
Step 1 of 1: pantoate--beta-alanine ligase (AMP-forming) (EC 6.3.2.1). Genes: panC (TPA0598_02_00540, A0A0P4R2E7)
  (R)-pantoate + beta-alanine + ATP = (R)-pantothenate + AMP + diphosphate + H(+) [RHEA:10912]

Pathway: (R)-pantothenate biosynthesis (cofactor biosynthesis) in Streptomyces lydicamycinicus.
